A KEGG organism pathway
Organism: Croceibacterium atlanticum (Prokaryotes > Bacteria > Alphaproteobacteria > Croceibacterium)
Genes are placed on KEGG's reference pathway by orthology. The organism may not use every step.

Genes
- recJ (WYH_00389): Single-stranded-DNA-specific exonuclease RecJ [K07462; EC 3.1.-.-]
- ssb (WYH_02951): Single-stranded DNA-binding protein [K03111]
- recF (WYH_01306): DNA replication and repair protein RecF [K03629]
- WYH_01168: DNA repair protein RecO [K03584]
- recR (WYH_01009): Recombination protein RecR [K06187]
- WYH_00159: recombinase A [K03553]
- polA (WYH_02620): DNA polymerase I [K02335; EC 2.7.7.7]
- ruvA (WYH_01630): Holliday junction ATP-dependent DNA helicase RuvA [K03550]
- ruvB (WYH_01629): Holliday junction ATP-dependent DNA helicase RuvB [K03551; EC 5.6.2.4]
- ruvC (WYH_01943): Crossover junction endodeoxyribonuclease RuvC [K01159; EC 3.1.21.10]
- recG (WYH_00689): ATP-dependent DNA helicase RecG [K03655; EC 5.6.2.4]
- dnaE1 (WYH_00684): DNA polymerase III subunit alpha [K02337; EC 2.7.7.7]
- dnaN (WYH_00240): DNA polymerase III subunit beta [K02338; EC 2.7.7.7]
- dnaX_2 (WYH_00864): DNA polymerase III subunit tau [K02343; EC 2.7.7.7]
- WYH_02133: DNA polymerase III subunit delta [K02340; EC 2.7.7.7]
- dnaX_1 (WYH_00545): DNA polymerase III subunit tau [K02341; EC 2.7.7.7]
- dnaQ (WYH_02295): DNA polymerase III subunit epsilon [K02342; EC 2.7.7.7]
- WYH_01121: DNA polymerase III subunit chi [K02339; EC 2.7.7.7]
- priA (WYH_00946): Primosomal protein N' [K04066; EC 5.6.2.4]

Name of this pathway: Homologous recombination - Croceibacterium atlanticum
KEGG pathway aay03440
Class: Genetic Information Processing > Replication and repair

Homologous recombination (HR) is essential for the accurate repair of DNA double-strand breaks (DSBs), potentially lethal lesions. HR takes place in the late S-G2 phase of the cell cycle and involves the generation of a single-stranded region of DNA, followed by strand invasion, formation of a Holliday junction, DNA synthesis using the intact strand as a template, branch migration and resolution. It is investigated that RecA/Rad51 family proteins play a central role. The breast cancer susceptibility protein Brca2 and the RecQ helicase BLM (Bloom syndrome mutated) are tumor suppressors that maintain genome integrity, at least in part, through HR.
